A KEGG organism pathway
Organism: Deinococcus wulumuqiensis (Prokaryotes > Bacteria > Deinococcota > Deinococcus)
Genes are placed on KEGG's reference pathway by orthology. The organism may not use every step.

Reaction sequence 1
1. UDP-glucose <=> UDP-alpha-D-galactose (R00291, EC 5.1.3.2). Catalysed by UDP-glucose 4-epimerase: galE (DVJ83_08715).
2. UDP-alpha-D-galactose <=> UDP-alpha-D-galactofuranose (R00505, EC 5.4.99.9). Catalysed by UDP-galactopyranose mutase: glf (DVJ83_14430).

Further reactions
- D-Galactose <=> alpha-D-Galactose (R10619, EC 5.1.3.3). Catalysed by aldose 1-epimerase: DVJ83_07590.
- D-Tagatose 6-phosphate <=> D-Tagatose 1,6-bisphosphate. D-Tagatose 6-phosphate + ATP <=> D-Tagatose 1,6-bisphosphate + ADP (R03236, EC 2.7.1.11). Catalysed by 6-phosphofructokinase 1: pfkA (DVJ83_08045).
- D-Tagatose 6-phosphate <=> D-Tagatose 1,6-bisphosphate. CTP + D-Tagatose 6-phosphate <=> CDP + D-Tagatose 1,6-bisphosphate (R03237, EC 2.7.1.11). Catalysed by 6-phosphofructokinase 1: pfkA.
- D-Tagatose 6-phosphate <=> D-Tagatose 1,6-bisphosphate. UTP + D-Tagatose 6-phosphate <=> UDP + D-Tagatose 1,6-bisphosphate (R03238, EC 2.7.1.11). Catalysed by 6-phosphofructokinase 1: pfkA.
- D-Tagatose 6-phosphate <=> D-Tagatose 1,6-bisphosphate. ITP + D-Tagatose 6-phosphate <=> IDP + D-Tagatose 1,6-bisphosphate (R03239, EC 2.7.1.11). Catalysed by 6-phosphofructokinase 1: pfkA.
- alpha-D-Glucose <=> alpha-D-Glucose 6-phosphate. ATP + alpha-D-Glucose <=> ADP + alpha-D-Glucose 6-phosphate (R01786, EC 2.7.1.2). Catalysed by glucokinase: DVJ83_09195.
- Sucrose => D-Glucose + D-Fructose. Sucrose + H2O <=> D-Fructose + D-Glucose (R00801, EC 3.2.1.20). Catalysed by alpha-glucosidase: DVJ83_04205, DVJ83_07705.
- D-Glucose 1-phosphate <=> alpha-D-Glucose 6-phosphate (R00959, EC 5.4.2.2). Catalysed by phosphoglucomutase: DVJ83_12665.

The pathway described above: Galactose metabolism - Deinococcus wulumuqiensis
KEGG pathway dwu00052
Class: Metabolism > Carbohydrate metabolism

Modules complete in this genome
- UDP-Galf biosynthesis, UDP-Glc => UDP-Galf (M01004)
